Cellular respiration > oxidative phosphorylation > ATP synthase complex > membrane MF0 subcomplex > subunit g
Durio zibethinus, MapMan bin assignment (PLAZA 5.0)

Identifier: 2.4.6.1.5
Parent bin: Cellular respiration > oxidative phosphorylation > ATP synthase complex > membrane MF0 subcomplex

Genes assigned to this bin (6):
- Duzib150G1565
- Duzib168G0907
- Duzib168G1918
- Duzib187G0017
- Duzib187G0205
- Duzib235G0810
